Pathway: Phosphatidylinositol signaling system - Rattus norvegicus (rat)
KEGG pathway rno04070
Organism: Rattus norvegicus (rat) (Eukaryotes > Animals > Mammals > Rodents)
Projected from a reference pathway through KEGG orthologs, so not all of it need apply to this organism.
Class: Environmental Information Processing > Signal transduction

Reactions:
- 1D-myo-Inositol 3-phosphate => myo-Inositol. 1D-myo-Inositol 3-phosphate + H2O <=> myo-Inositol + Orthophosphate (R01187, EC 3.1.3.25). Catalysed by myo-inositol-1(or 4)-monophosphatase: Impa1 (83523), Impa2 (282636).
- myo-Inositol + CDP-diacylglycerol => 1-Phosphatidyl-D-myo-inositol. CDP-diacylglycerol + myo-Inositol <=> CMP + 1-Phosphatidyl-D-myo-inositol (R01802, EC 2.7.8.11). Catalysed by CDP-diacylglycerol--inositol 3-phosphatidyltransferase: Cdipt (192260).
- 1-Phosphatidyl-D-myo-inositol => 1,2-Diacyl-sn-glycerol + Inositol 1-phosphate. 1-Phosphatidyl-D-myo-inositol + H2O <=> Inositol 1-phosphate + 1,2-Diacyl-sn-glycerol (R03332, EC 3.1.4.11). Catalysed by phosphatidylinositol phospholipase C, gamma-1: Plcg1 (25738); phosphatidylinositol phospholipase C, delta: Plcd1 (24655), Plcd3 (287745), Plcd4 (140693); phosphatidylinositol phospholipase C, beta: Plcb1 (24654), Plcb3 (29322), Plcb2 (85240), Plcb4 (25031); phosphatidylinositol phospholipase C, gamma-2: Plcg2 (29337); phosphatidylinositol phospholipase C, epsilon: Plce1 (114633); phosphatidylinositol phospholipase C, zeta: Plcz1 (497197).
- Inositol 1-phosphate => myo-Inositol. Inositol 1-phosphate + H2O <=> myo-Inositol + Orthophosphate (R01185, EC 3.1.3.25). Catalysed by myo-inositol-1(or 4)-monophosphatase: Impa1, Impa2.
- 1,2-Diacyl-sn-glycerol => Phosphatidate. ATP + 1,2-Diacyl-sn-glycerol <=> ADP + Phosphatidate (R02240, EC 2.7.1.107). Catalysed by diacylglycerol kinase (ATP): Dgkz (81821), Dgkg (25666), Dgkb (54248), Dgka (140866), Dgki (688705), Dgkh (361076), Dgkd (368088), Dgke (497978), Dgkq (100361138), Dgkk (367745).
- Phosphatidate => CDP-diacylglycerol. CTP + Phosphatidate <=> Diphosphate + CDP-diacylglycerol (R01799, EC 2.7.7.41). Catalysed by phosphatidate cytidylyltransferase: Cds1 (81925), Cds2 (114101).
- 1-Phosphatidyl-D-myo-inositol => 1-Phosphatidyl-1D-myo-inositol 4-phosphate. ATP + 1-Phosphatidyl-D-myo-inositol <=> ADP + 1-Phosphatidyl-1D-myo-inositol 4-phosphate (R03361, EC 2.7.1.67). Catalysed by phosphatidylinositol 4-kinase A: Pi4ka (64161); phosphatidylinositol 4-kinase type 2: Pi4k2a (114554), Pi4k2b (305419); phosphatidylinositol 4-kinase B: Pi4kb (81747).
- 1-Phosphatidyl-1D-myo-inositol 4-phosphate => 1-Phosphatidyl-D-myo-inositol 4,5-bisphosphate. ATP + 1-Phosphatidyl-1D-myo-inositol 4-phosphate <=> ADP + 1-Phosphatidyl-D-myo-inositol 4,5-bisphosphate (R03469, EC 2.7.1.68). Catalysed by 1-phosphatidylinositol-4-phosphate 5-kinase: Pip5k1b (309419), Pip5k1c (314641), Pip5k1a (365865).
- 1-Phosphatidyl-D-myo-inositol 4,5-bisphosphate => D-myo-Inositol 1,4,5-trisphosphate + 1,2-Diacyl-sn-glycerol. 1-Phosphatidyl-D-myo-inositol 4,5-bisphosphate + H2O <=> D-myo-Inositol 1,4,5-trisphosphate + 1,2-Diacyl-sn-glycerol (R03435, EC 3.1.4.11). Catalysed by phosphatidylinositol phospholipase C, gamma-1: Plcg1; phosphatidylinositol phospholipase C, delta: Plcd1, Plcd3, Plcd4; phosphatidylinositol phospholipase C, beta: Plcb1, Plcb3, Plcb2, Plcb4; phosphatidylinositol phospholipase C, gamma-2: Plcg2; phosphatidylinositol phospholipase C, epsilon: Plce1; phosphatidylinositol phospholipase C, zeta: Plcz1.
- D-myo-Inositol 1,4,5-trisphosphate => 1D-myo-Inositol 1,4-bisphosphate. D-myo-Inositol 1,4,5-trisphosphate + H2O <=> 1D-myo-Inositol 1,4-bisphosphate + Orthophosphate (R03394, EC 3.1.3.56). Catalysed by inositol polyphosphate 5-phosphatase INPP5A: Inpp5a (365382).
- 1D-myo-Inositol 1,4-bisphosphate => myo-Inositol 4-phosphate. 1D-myo-Inositol 1,3,4-trisphosphate + H2O <=> D-myo-Inositol 3,4-bisphosphate + Orthophosphate (R03427, EC 3.1.3.57). Catalysed by inositol polyphosphate 1-phosphatase: Inpp1 (316376).
- myo-Inositol 4-phosphate => myo-Inositol. myo-Inositol 4-phosphate + H2O <=> myo-Inositol + Orthophosphate (R01186, EC 3.1.3.25). Catalysed by myo-inositol-1(or 4)-monophosphatase: Impa1, Impa2.
- D-myo-Inositol 1,4,5-trisphosphate => 1D-myo-Inositol 1,3,4,5-tetrakisphosphate. ATP + D-myo-Inositol 1,4,5-trisphosphate <=> ADP + 1D-myo-Inositol 1,3,4,5-tetrakisphosphate (R03433, EC 2.7.1.127). Catalysed by 1D-myo-inositol-triphosphate 3-kinase: Itpka (81677), Itpkb (54260), Itpkc (308451).
- 1D-myo-Inositol 1,3,4,5-tetrakisphosphate => 1D-myo-Inositol 1,3,4-trisphosphate. 1D-myo-Inositol 1,3,4,5-tetrakisphosphate + H2O <=> 1D-myo-Inositol 1,3,4-trisphosphate + Orthophosphate (R03430, EC 3.1.3.56). Catalysed by inositol polyphosphate 5-phosphatase INPP5A: Inpp5a.
- 1D-myo-Inositol 1,3,4-trisphosphate => D-myo-Inositol 3,4-bisphosphate. 1D-myo-Inositol 1,4-bisphosphate + H2O <=> myo-Inositol 4-phosphate + Orthophosphate (R03393, EC 3.1.3.57). Catalysed by inositol polyphosphate 1-phosphatase: Inpp1.
- 1D-myo-Inositol 1,3,4-trisphosphate => 1D-myo-Inositol 1,3,4,6-tetrakisphosphate. ATP + 1D-myo-Inositol 1,3,4-trisphosphate <=> ADP + 1D-myo-Inositol 1,3,4,6-tetrakisphosphate (R03429, EC 2.7.1.159). Catalysed by inositol-1,3,4-trisphosphate 5/6-kinase / inositol-tetrakisphosphate 1-kinase: Itpk1 (500709).
- 1D-myo-Inositol 1,3,4,6-tetrakisphosphate => 1D-myo-Inositol 1,3,4,5,6-pentakisphosphate. ATP + 1D-myo-Inositol 1,3,4,6-tetrakisphosphate <=> ADP + 1D-myo-Inositol 1,3,4,5,6-pentakisphosphate (R03478, EC 2.7.1.140). Catalysed by inositol-polyphosphate multikinase: Ipmk (171458).
- 1D-myo-Inositol 1,3,4,5,6-pentakisphosphate => Phytic acid. Phytic acid + ADP <=> 1D-myo-Inositol 1,3,4,5,6-pentakisphosphate + ATP (R05202, EC 2.7.1.158). Catalysed by inositol-pentakisphosphate 2-kinase: Ippk (306808).
- Phytic acid => 1-Diphosinositol pentakisphosphate. ATP + Phytic acid <=> ADP + 1-Diphosinositol pentakisphosphate (R05799, EC 2.7.4.24). Catalysed by inositol-hexakisphosphate/diphosphoinositol-pentakisphosphate 1-kinase: Ppip5k1 (311355).
- 1-Diphosinositol pentakisphosphate => 1D-myo-Inositol 1,5-bis(diphosphate) 2,3,4,6-tetrakisphosphate. ATP + 1-Diphosinositol pentakisphosphate <=> ADP + 1D-myo-Inositol 1,5-bis(diphosphate) 2,3,4,6-tetrakisphosphate (R10548, EC 2.7.4.21). Catalysed by inositol-hexakisphosphate 5-kinase: Ip6k1 (50560), Ip6k2 (59268), Ip6k3 (688862).
- Phytic acid => 5-PP-InsP5. ATP + Phytic acid <=> ADP + 5-PP-InsP5 (R09087, EC 2.7.4.21). Catalysed by inositol-hexakisphosphate 5-kinase: Ip6k1, Ip6k2, Ip6k3.
- 5-PP-InsP5 => 1D-myo-Inositol 1,5-bis(diphosphate) 2,3,4,6-tetrakisphosphate. ATP + 5-PP-InsP5 <=> ADP + 1D-myo-Inositol 1,5-bis(diphosphate) 2,3,4,6-tetrakisphosphate (R08964, EC 2.7.4.24). Catalysed by inositol-hexakisphosphate/diphosphoinositol-pentakisphosphate 1-kinase: Ppip5k1.
- 1D-myo-Inositol 1,3,4-trisphosphate => D-myo-Inositol 1,3-bisphosphate. 1D-myo-Inositol 1,3,4-trisphosphate + H2O <=> D-myo-Inositol 1,3-bisphosphate + Orthophosphate (R10950, EC 3.1.3.66). Catalysed by inositol polyphosphate-4-phosphatase: Inpp4a (80849), Inpp4b (116699).
- D-myo-Inositol 1,3-bisphosphate => Inositol 1-phosphate. D-myo-Inositol 1,3-bisphosphate + H2O <=> Inositol 1-phosphate + Orthophosphate (R03330, EC 3.1.3.64). Catalysed by myotubularin: Mtm1 (288762).
- 1D-myo-Inositol 1,3,4,5-tetrakisphosphate => 1D-myo-Inositol 1,3,4,5,6-pentakisphosphate. ATP + 1D-myo-Inositol 1,3,4,5-tetrakisphosphate <=> ADP + 1D-myo-Inositol 1,3,4,5,6-pentakisphosphate (R10953, EC 2.7.1.151). Catalysed by inositol-polyphosphate multikinase: Ipmk.
- D-myo-Inositol 1,4,5-trisphosphate => 1D-myo-Inositol 1,4,5,6-tetrakisphosphate. ATP + D-myo-Inositol 1,4,5-trisphosphate <=> ADP + 1D-myo-Inositol 1,4,5,6-tetrakisphosphate (R05800, EC 2.7.1.151). Catalysed by inositol-polyphosphate multikinase: Ipmk.
- 1D-myo-Inositol 1,4,5,6-tetrakisphosphate => 1D-myo-Inositol 1,3,4,5,6-pentakisphosphate. ATP + 1D-myo-Inositol 1,4,5,6-tetrakisphosphate <=> ADP + 1D-myo-Inositol 1,3,4,5,6-pentakisphosphate (R05801, EC 2.7.1.151). Catalysed by inositol-polyphosphate multikinase: Ipmk.
- 1-Phosphatidyl-D-myo-inositol 4,5-bisphosphate => 1-Phosphatidyl-1D-myo-inositol 4-phosphate. 1-Phosphatidyl-D-myo-inositol 4,5-bisphosphate + H2O <=> 1-Phosphatidyl-1D-myo-inositol 4-phosphate + Orthophosphate (R04404, EC 3.1.3.36). Catalysed by inositol polyphosphate 5-phosphatase INPP5B/F: Ocrl (317576), Inpp5b (362590); inositol polyphosphate 5-phosphatase INPP5E: Inpp5e (114089); synaptojanin: Synj2 (84018), Synj1 (85238).
- 1-Phosphatidyl-1D-myo-inositol 4-phosphate => 1-Phosphatidyl-1D-myo-inositol 3,4-bisphosphate. ATP + 1-Phosphatidyl-1D-myo-inositol 4-phosphate <=> ADP + 1-Phosphatidyl-1D-myo-inositol 3,4-bisphosphate (R05795, EC 2.7.1.154). Catalysed by phosphatidylinositol-4-phosphate 3-kinase: Pik3c2g (116720), Pik3c2a (361632), Pik3c2b (289021); phosphoinositide-3-kinase regulatory subunit alpha/beta/delta: Pik3r1 (25513), Pik3r3 (60664), Pik3r2 (29741).
- 1-Phosphatidyl-1D-myo-inositol 3,4-bisphosphate => 1-Phosphatidyl-1D-myo-inositol 3-phosphate. D-myo-Inositol 3,4-bisphosphate + H2O <=> 1D-myo-Inositol 3-phosphate + Orthophosphate (R04372, EC 3.1.3.66). Catalysed by inositol polyphosphate-4-phosphatase: Inpp4a, Inpp4b.
- 1-Phosphatidyl-1D-myo-inositol 3-phosphate => 1-Phosphatidyl-D-myo-inositol. 1-Phosphatidyl-1D-myo-inositol 3-phosphate + H2O <=> 1-Phosphatidyl-D-myo-inositol + Orthophosphate (R03363, EC 3.1.3.64, 3.1.3.67). Catalysed by myotubularin: Mtm1; phosphatidylinositol-3,4,5-trisphosphate 3-phosphatase and dual-specificity protein phosphatase PTEN: Pten (50557).
- 1-Phosphatidyl-D-myo-inositol => 1-Phosphatidyl-1D-myo-inositol 3-phosphate. ATP + 1-Phosphatidyl-D-myo-inositol <=> ADP + 1-Phosphatidyl-1D-myo-inositol 3-phosphate (R03362, EC 2.7.1.137, 2.7.1.154). Catalysed by phosphatidylinositol 3-kinase: Pik3c3 (65052); phosphatidylinositol-4-phosphate 3-kinase: Pik3c2g, Pik3c2a, Pik3c2b; phosphoinositide-3-kinase regulatory subunit alpha/beta/delta: Pik3r1, Pik3r3, Pik3r2.
- 1-Phosphatidyl-1D-myo-inositol 3-phosphate => 1-Phosphatidyl-1D-myo-inositol 3,5-bisphosphate. ATP + 1-Phosphatidyl-1D-myo-inositol 3-phosphate <=> ADP + 1-Phosphatidyl-1D-myo-inositol 3,5-bisphosphate (R05802, EC 2.7.1.150). Catalysed by 1-phosphatidylinositol-3-phosphate 5-kinase: Pikfyve (316457).
- 1-Phosphatidyl-1D-myo-inositol 3,5-bisphosphate => 1-Phosphatidyl-1D-myo-inositol 5-phosphate. 1-Phosphatidyl-1D-myo-inositol 3,5-bisphosphate + H2O <=> 1-Phosphatidyl-1D-myo-inositol 5-phosphate + Orthophosphate (R10928, EC 3.1.3.95). Catalysed by myotubularin: Mtm1; myotubularin-related protein 1/2: Mtmr2 (315422), Mtmr1 (317296); myotubularin-related protein 3/4: Mtmr4 (287607), Mtmr3 (305482); myotubularin-related protein 6/7/8: Mtmr6 (305935), Mtmr7 (306490); myotubularin-related protein 14: Mtmr14 (312634).
- 1-Phosphatidyl-1D-myo-inositol 5-phosphate => 1-Phosphatidyl-D-myo-inositol 4,5-bisphosphate. ATP + 1-Phosphatidyl-1D-myo-inositol 5-phosphate <=> ADP + 1-Phosphatidyl-D-myo-inositol 4,5-bisphosphate (R05803, EC 2.7.1.149). Catalysed by 1-phosphatidylinositol-5-phosphate 4-kinase: Pip4k2c (140607), Pip4k2a (116723), Pip4k2b (89812).
- 1-Phosphatidyl-D-myo-inositol 4,5-bisphosphate => Phosphatidylinositol-3,4,5-trisphosphate. ATP + 1-Phosphatidyl-D-myo-inositol 4,5-bisphosphate <=> ADP + Phosphatidylinositol-3,4,5-trisphosphate (R04545, EC 2.7.1.153). Catalysed by phosphatidylinositol-4,5-bisphosphate 3-kinase catalytic subunit alpha/beta/delta: Pik3cb (85243), Pik3ca (170911), Pik3cd (366508); phosphoinositide-3-kinase regulatory subunit alpha/beta/delta: Pik3r1, Pik3r3, Pik3r2.
- Phosphatidylinositol-3,4,5-trisphosphate => 1-Phosphatidyl-D-myo-inositol 4,5-bisphosphate. Phosphatidylinositol-3,4,5-trisphosphate + H2O <=> 1-Phosphatidyl-D-myo-inositol 4,5-bisphosphate + Orthophosphate (R04513, EC 3.1.3.67). Catalysed by phosphatidylinositol-3,4,5-trisphosphate 3-phosphatase and dual-specificity protein phosphatase PTEN: Pten.
- 1-Phosphatidyl-D-myo-inositol 4,5-bisphosphate => 1-Phosphatidyl-1D-myo-inositol 5-phosphate. 1-Phosphatidyl-D-myo-inositol 4,5-bisphosphate + H2O <=> 1-Phosphatidyl-1D-myo-inositol 5-phosphate + Orthophosphate (R08981, EC 3.1.3.78). Catalysed by phosphatidylinositol-4,5-bisphosphate 4-phosphatase: Pip4p1 (364298), Pip4p2 (362490).
- Phosphatidylinositol-3,4,5-trisphosphate => 1-Phosphatidyl-1D-myo-inositol 3,4-bisphosphate. Phosphatidylinositol-3,4,5-trisphosphate + H2O <=> 1-Phosphatidyl-1D-myo-inositol 3,4-bisphosphate + Orthophosphate (R09827, EC 3.1.3.36, 3.1.3.86). Catalysed by inositol polyphosphate 5-phosphatase INPP5B/F: Ocrl, Inpp5b; phosphatidylinositol-3,4,5-trisphosphate 5-phosphatase 1: Inpp5d (54259); phosphatidylinositol-3,4,5-trisphosphate 5-phosphatase 2: Inppl1 (65038); inositol polyphosphate 5-phosphatase INPP5E: Inpp5e; synaptojanin: Synj2, Synj1.
- 1-Phosphatidyl-1D-myo-inositol 3,4-bisphosphate => 1-Phosphatidyl-1D-myo-inositol 4-phosphate. 1-Phosphatidyl-1D-myo-inositol 3,4-bisphosphate + H2O <=> 1-Phosphatidyl-1D-myo-inositol 4-phosphate + Orthophosphate (R06875, EC 3.1.3.64). Catalysed by myotubularin: Mtm1.
- 1-Phosphatidyl-1D-myo-inositol 4-phosphate => 1,2-Diacyl-sn-glycerol + 1D-myo-Inositol 1,4-bisphosphate. 1-Phosphatidyl-1D-myo-inositol 4-phosphate + H2O <=> 1D-myo-Inositol 1,4-bisphosphate + 1,2-Diacyl-sn-glycerol (R10952, EC 3.1.4.11). Catalysed by phosphatidylinositol phospholipase C, gamma-1: Plcg1; phosphatidylinositol phospholipase C, delta: Plcd1, Plcd3, Plcd4; phosphatidylinositol phospholipase C, beta: Plcb1, Plcb3, Plcb2, Plcb4; phosphatidylinositol phospholipase C, gamma-2: Plcg2; phosphatidylinositol phospholipase C, epsilon: Plce1; phosphatidylinositol phospholipase C, zeta: Plcz1.
- 1-Phosphatidyl-1D-myo-inositol 4-phosphate => 1-Phosphatidyl-D-myo-inositol. 1-Phosphatidyl-1D-myo-inositol 4-phosphate + H2O <=> 1-Phosphatidyl-D-myo-inositol + Orthophosphate (R11680, EC 3.1.3.-). Catalysed by phosphatidylinositol 4-phosphatase: Sacm1l (116482); phosphatidylinositol 4-phosphatase: Inpp5f (309008).
- 1-Phosphatidyl-D-myo-inositol => 1-Phosphatidyl-1D-myo-inositol 5-phosphate. ATP + 1-Phosphatidyl-D-myo-inositol <=> ADP + 1-Phosphatidyl-1D-myo-inositol 5-phosphate (R10951, EC 2.7.1.150). Catalysed by 1-phosphatidylinositol-3-phosphate 5-kinase: Pikfyve.

Other genes on the map:
- Bpnt2 (312952): Golgi-resident adenosine 3',5'-bisphosphate 3'-phosphatase [K15759; EC 3.1.3.7]
- Itpr1 (25262): inositol 1,4,5-trisphosphate receptor type 1 isoform 3 [K04958]
- Itpr2 (81678): inositol 1,4,5-trisphosphate receptor type 2 [K04959]
- Itpr3 (25679): inositol 1,4,5-trisphosphate receptor type 3 [K04960]
- Prkca (24680): protein kinase C alpha type [K02677; EC 2.7.11.13]
- Prkcb (25023): protein kinase C beta type isoform 2 [K19662; EC 2.7.11.13]
- Prkcg (24681): protein kinase C gamma type [K19663; EC 2.7.11.13]
- Calm2 (50663): calmodulin-2 [K02183]
- Calm1 (24242): calmodulin-1 [K02183]
- Calm3 (24244): calmodulin-3 [K02183]
- Calml5 (364774): calmodulin-like protein 5 [K02183]
- Calml3 (307100): calmodulin-like protein 3 [K02183]
- Calml4 (691455): calmodulin-like protein 4 [K02183]

Compounds on the reference map, across all species:
Calcium cation; myo-Inositol; CDP-diacylglycerol; Phosphatidate; 1,2-Diacyl-sn-glycerol; Inositol 1-phosphate; 1-Phosphatidyl-D-myo-inositol; Phytic acid; 1D-myo-Inositol 1,4-bisphosphate; 1D-myo-Inositol 1,3,4-trisphosphate; D-myo-Inositol 1,4,5-trisphosphate; 1D-myo-Inositol 1,3,4,5-tetrakisphosphate; 1-Phosphatidyl-1D-myo-inositol 4-phosphate; 1D-myo-Inositol 1,3,4,5,6-pentakisphosphate; myo-Inositol 4-phosphate; 1D-myo-Inositol 3-phosphate; D-myo-Inositol 1,3-bisphosphate; D-myo-Inositol 3,4-bisphosphate; 1D-myo-Inositol 1,3,4,6-tetrakisphosphate; 1-Phosphatidyl-1D-myo-inositol 3-phosphate; 1-Phosphatidyl-D-myo-inositol 4,5-bisphosphate; Phosphatidylinositol-3,4,5-trisphosphate; 1-Diphosinositol pentakisphosphate; 5-PP-InsP5; 1-Phosphatidyl-1D-myo-inositol 3,4-bisphosphate; 1D-myo-Inositol 1,4,5,6-tetrakisphosphate; 1-Phosphatidyl-1D-myo-inositol 3,5-bisphosphate; 1-Phosphatidyl-1D-myo-inositol 5-phosphate; 1D-myo-Inositol 1,5-bis(diphosphate) 2,3,4,6-tetrakisphosphate

Related pathways:
- Calcium signaling pathway; Endocytosis; PI3K-Akt signaling pathway; Focal adhesion

References:
- Sasaki T et al. Mammalian phosphoinositide kinases and phosphatases. Prog Lipid Res 48:307-43 (2009) doi:10.1016/j.plipres.2009.06.001
- Shears SB. Diphosphoinositol polyphosphates: metabolic messengers? Mol Pharmacol 76:236-52 (2009) doi:10.1124/mol.109.055897
